Organism: Candidatus Nitrosacidococcus tergens, genome GCF_902810445.1 (Gammaproteobacteria); 10 of 11 orthologous groups of one pathway present.

- MurA, UDP-N-acetylglucosamine enolpyruvyl transferase (COG0766; EC 2.5.1.7): NSCAC_RS07710 (WP_197744230.1, 431 aa)
  phosphoenolpyruvate + UDP-N-acetyl-alpha-D-glucosamine = UDP-N-acetyl-3-O-(1-carboxyvinyl)-alpha-D-glucosamine + phosphate
- MurB, UDP-N-acetylmuramate dehydrogenase (COG0812; 1.3.1.98): NSCAC_RS06950 (WP_197745338.1, 278 aa)
  UDP-N-acetyl-alpha-D-muramate + NADP(+) = UDP-N-acetyl-3-O-(1-carboxyvinyl)-alpha-D-glucosamine + NADPH + H(+)
- MurC, UDP-N-acetylmuramate-alanine ligase (COG0773; EC 6.3.2.8): NSCAC_RS01615 (WP_197744696.1, 458 aa), NSCAC_RS06955 (WP_197745339.1, 465 aa)
  UDP-N-acetyl-alpha-D-muramate + L-alanine + ATP = UDP-N-acetyl-alpha-D-muramoyl-L-alanine + ADP + phosphate + H(+)
- MurD, UDP-N-acetylmuramoylalanine-D-glutamate ligase (COG0771; EC 6.3.2.9): NSCAC_RS06970 (WP_232086012.1, 440 aa)
  UDP-N-acetyl-alpha-D-muramoyl-L-alanine + D-glutamate + ATP = UDP-N-acetyl-alpha-D-muramoyl-L-alanyl-D-glutamate + ADP + phosphate + H(+)
- MurE, UDP-N-acetylmuramyl tripeptide synthase (COG0769; EC 6.3.2.13): NSCAC_RS06985 (WP_197744103.1, 509 aa)
  UDP-N-acetyl-alpha-D-muramoyl-L-alanyl-D-glutamate + meso-2,6-diaminopimelate + ATP = UDP-N-acetyl-alpha-D-muramoyl-L-alanyl-gamma-D-glutamyl-meso-2,6-diaminopimelate + ADP + phosphate + H(+)
- MurF, UDP-N-acetylmuramyl pentapeptide synthase (COG0770; EC 6.3.2.10): NSCAC_RS06980 (WP_197744102.1, 451 aa)
  UDP-N-acetyl-alpha-D-muramoyl-L-alanyl-gamma-D-glutamyl-L-lysine + D-alanyl-D-alanine + ATP = UDP-N-acetyl-alpha-D-muramoyl-L-alanyl-gamma-D-glutamyl-L-lysyl-D-alanyl-D-alanine + ADP + phosphate + H(+)
- Rfe, UDP-N-acetylmuramyl pentapeptide phosphotransferase/UDP-N-acetylglucosamine-1-phosphate transferase (COG0472; EC 2.7.8.13): NSCAC_RS06170 (WP_197743961.1, 334 aa), NSCAC_RS06975 (WP_197744101.1, 359 aa)
  UDP-N-acetyl-alpha-D-muramoyl-L-alanyl-gamma-D-glutamyl-L-lysyl-D-alanyl-D-alanine + di-trans,octa-cis-undecaprenyl phosphate = Mur2Ac(oyl-L-Ala-gamma-D-Glu-L-Lys-D-Ala-D-Ala)-di-trans,octa-cis-undecaprenyl diphosphate + UMP
- MurG, UDP-N-acetylglucosamine:LPS N-acetylglucosamine transferase (COG0707; EC 2.4.1.227): NSCAC_RS06960 (WP_232085911.1, 358 aa)
  Mur2Ac(oyl-L-Ala-gamma-D-Glu-L-Lys-D-Ala-D-Ala)-di-trans,octa-cis-undecaprenyl diphosphate + UDP-N-acetyl-alpha-D-glucosamine = beta-D-GlcNAc-(1->4)-Mur2Ac(oyl-L-Ala-gamma-D-Glu-L-Lys-D-Ala-D-Ala)-di-trans,octa-cis-undecaprenyl diphosphate + UDP + H(+)
- DdlA, D-alanine-D-alanine ligase (COG1181; EC 6.3.2.4): NSCAC_RS06945 (WP_197744099.1, 310 aa)
  2 D-alanine + ATP = D-alanyl-D-alanine + ADP + phosphate + H(+)
- Alr, Alanine racemase (COG0787; EC 5.1.1.1): NSCAC_RS00785 (WP_197744556.1, 356 aa)
  L-alanine = D-alanine
Not found in this genome: MurI (COG0796)

Pathway or system: Mureine biosynthesis.
